GMP biosynthesis in Streptococcus cuniculipharyngis

Class: Purine metabolism. Proteins placed by automatic annotation (unreviewed entries).

Sub-pathway: GMP from XMP (L-Gln route)
Step 1 of 1: GMP synthase (glutamine-hydrolyzing) (EC 6.3.5.2). Genes: guaA (FRX57_01390, A0A5C5SDM7)
  XMP + L-glutamine + ATP + H2O = GMP + L-glutamate + AMP + diphosphate + 2 H(+) [RHEA:11680]
